Organism: Ceratophyllum demersum
Source: MapMan bin assignment (PLAZA 5.0)

Subunit alpha (2):
CDE01G0832, CDE02G0915

Subunit beta (2):
CDE02G2566, CDE05G0639

Accessory subunit (2):
CDE06G1258, CDE08G1303

MapMan bin: Vesicle trafficking > post-Golgi trafficking > vesicle tethering > RAB-GTPase membrane association > RAB-GTPase geranylgeranyltransferase (RGT) complex
Identifier: 22.3.4.4.1
Parent bin: Vesicle trafficking > post-Golgi trafficking > vesicle tethering > RAB-GTPase membrane association
Child terms with annotated genes: Vesicle trafficking > post-Golgi trafficking > vesicle tethering > RAB-GTPase membrane association > RAB-GTPase geranylgeranyltransferase (RGT) complex > subunit alpha (2); Vesicle trafficking > post-Golgi trafficking > vesicle tethering > RAB-GTPase membrane association > RAB-GTPase geranylgeranyltransferase (RGT) complex > subunit beta (2); Vesicle trafficking > post-Golgi trafficking > vesicle tethering > RAB-GTPase membrane association > RAB-GTPase geranylgeranyltransferase (RGT) complex > accessory subunit (2)
